Organism: Populus tomentosa. Proteins placed by automatic annotation (unreviewed entries).

Sub-pathway: UDP-alpha-D-xylose from UDP-alpha-D-glucuronate
Step 1 of 1: UDP-glucuronate decarboxylase (EC 4.1.1.35). Genes: N0A414, UXS6 (N0A422), UXS7 (N0A8N8), UXS3 (Q1M0P0), A0A1X9IT17, A0A1X9IXS8
  UDP-alpha-D-glucuronate + H(+) = UDP-alpha-D-xylose + CO2 [RHEA:23916]

Not placed at a step:
Other members. Genes: UXS5 (N0A0C4), UXS1 (N0A0D3), UXS2 (N0A8N3), UXS4 (N0A9U2), A0A1L6K5N9

Pathway: UDP-alpha-D-xylose biosynthesis (nucleotide-sugar biosynthesis) in Populus tomentosa.
